Chorismate biosynthesis in Candidatus Pantoea varia

Class: Metabolic intermediate biosynthesis. Proteins placed by automatic annotation (unreviewed entries).

Sub-pathway: chorismate from D-erythrose 4-phosphate and phosphoenolpyruvate
Step 1 of 7: 3-deoxy-7-phosphoheptulonate synthase (EC 2.5.1.54). Genes: SAMN05428971_1291 (A0A1I4YPI1), SAMN05428971_1841 (A0A1I5A0I7), SAMN05428971_3289 (A0A1I5FK71)
  D-erythrose 4-phosphate + phosphoenolpyruvate + H2O = 7-phospho-2-dehydro-3-deoxy-D-arabino-heptonate + phosphate [RHEA:14717]
Step 2 of 7: 3-dehydroquinate synthase (EC 4.2.3.4). Genes: aroB (SAMN05428971_4016, A0A1I5H8L4)
  7-phospho-2-dehydro-3-deoxy-D-arabino-heptonate = 3-dehydroquinate + phosphate [RHEA:21968]
Step 3 of 7: 3-dehydroquinate dehydratase (EC 4.2.1.10). Genes: aroQ (SAMN05428971_3738, A0A1I5GH61)
  3-dehydroquinate = 3-dehydroshikimate + H2O [RHEA:21096]
Step 4 of 7: shikimate dehydrogenase (NADP(+)) (EC 1.1.1.25). Genes: aroE (SAMN05428971_4460, A0A1I5I529)
  shikimate + NADP(+) = 3-dehydroshikimate + NADPH + H(+) [RHEA:17737]
Step 5 of 7: shikimate kinase (EC 2.7.1.71). Genes: aroK (SAMN05428971_2104, A0A1I5AN09), aroK (SAMN05428971_4017, A0A1I5H8H6)
  shikimate + ATP = 3-phosphoshikimate + ADP + H(+) [RHEA:13121]
Step 6 of 7: 3-phosphoshikimate 1-carboxyvinyltransferase (EC 2.5.1.19). Genes: aroA (SAMN05428971_1686, A0A1I4ZMB0)
  3-phosphoshikimate + phosphoenolpyruvate = 5-O-(1-carboxyvinyl)-3-phosphoshikimate + phosphate [RHEA:21256]
Step 7 of 7: chorismate synthase (EC 4.2.3.5). Genes: aroC (SAMN05428971_0287, A0A1I4WPD6)
  5-O-(1-carboxyvinyl)-3-phosphoshikimate = chorismate + phosphate [RHEA:21020]
